Coenzyme metabolism > iron-sulfur cluster assembly machinery > mitochondrial ISC system > assembly phase > adrenodoxin oxidoreductase
Coffea canephora, MapMan bin assignment (PLAZA 5.0)

Identifier: 7.11.2.1.6
Parent bin: Coenzyme metabolism > iron-sulfur cluster assembly machinery > mitochondrial ISC system > assembly phase

Genes assigned to this bin (1):
- Cc01_g04910
